# Nutrient uptake > nitrogen assimilation > ammonium assimilation > glutamate synthase activities > NADH-dependent glutamate synthase (NADH-GOGAT)

Organism: Brachypodium distachyon
Source: MapMan bin assignment (PLAZA 5.0)

Genes assigned to this bin (2):
- LOC100844360 (glutamate synthase 2 [NADH], chloroplastic)
- LOC100832857 (glutamate synthase 1 [NADH], chloroplastic)

Identifier: 25.1.4.2.2
Parent bin: Nutrient uptake > nitrogen assimilation > ammonium assimilation > glutamate synthase activities
